Pathway: Cysteine and methionine metabolism - Bordetella petrii
KEGG pathway bpt00270
Organism: Bordetella petrii (Prokaryotes > Bacteria > Betaproteobacteria > Bordetella)
Genes are placed on KEGG's reference pathway by orthology. The organism may not use every step.
Class: Metabolism > Amino acid metabolism

Cysteine and methionine are sulfur-containing amino acids. Cysteine is synthesized from serine through different pathways in different organism groups. In bacteria and plants, cysteine is converted from serine (via acetylserine) by transfer of hydrogen sulfide. In animals, methionine-derived homocysteine is used as sulfur source and its condensation product with serine (cystathionine) is converted to cysteine. Cysteine is metabolized to pyruvate in multiple routes. Methionine is an essential amino acid, which animals cannot synthesize. In bacteria and plants, methionine is synthesized from aspartate. S-Adenosylmethionine (SAM), synthesized from methionine and ATP, is a methyl group donor in many important transfer reactions including DNA methylation for regulation of gene expression. SAM may also be used to regenerate methionine in the methionine salvage pathway.

[Methionine biosynthesis, aspartate => homoserine => methionine (module M00017, partly present)]
(1) L-Aspartate => 4-Phospho-L-aspartate. ATP + L-Aspartate <=> ADP + 4-Phospho-L-aspartate (R00480, EC 2.7.2.4). Catalysed by aspartate kinase: lysC (Bpet3447).
(2) 4-Phospho-L-aspartate => L-Aspartate 4-semialdehyde. L-Aspartate 4-semialdehyde + Orthophosphate + NADP+ <=> 4-Phospho-L-aspartate + NADPH + H+ (R02291, EC 1.2.1.11). Catalysed by aspartate-semialdehyde dehydrogenase: asd (Bpet2848).
(3) L-Aspartate 4-semialdehyde <=> L-Homoserine. L-Homoserine + NAD+ <=> L-Aspartate 4-semialdehyde + NADH + H+ (R01773, EC 1.1.1.3). Catalysed by homoserine dehydrogenase: hom (Bpet2747). Alternatively: L-Homoserine + NADP+ <=> L-Aspartate 4-semialdehyde + NADPH + H+ (R01775, EC 1.1.1.3). Catalysed by homoserine dehydrogenase: hom.
(4) L-Homoserine <=> O-Succinyl-L-homoserine. Succinyl-CoA + L-Homoserine <=> CoA + O-Succinyl-L-homoserine (R01777, EC 2.3.1.46). Catalysed by homoserine O-acetyltransferase/O-succinyltransferase: metX (Bpet0417).
(5) O-Succinyl-L-homoserine => L-Cystathionine. Reaction R03260. No gene is listed for this step.
(6) From the product of step 3: L-Homoserine => O-Phospho-L-homoserine. Reaction R01771. No gene is listed for this step.
(7) O-Phospho-L-homoserine => L-Cystathionine. Reaction R13363. No gene is listed for this step.
(8) L-Cystathionine => L-Homocysteine. L-Cystathionine + H2O <=> L-Homocysteine + Ammonia + Pyruvate (R01286, EC 4.4.1.13). Catalysed by cysteine-S-conjugate beta-lyase: metC1 (Bpet0066), metC2 (Bpet4143), metC3 (Bpet4169).
(9) L-Homocysteine => L-Methionine. 5-Methyltetrahydrofolate + L-Homocysteine <=> Tetrahydrofolate + L-Methionine (R00946, EC 2.1.1.13). Catalysed by 5-methyltetrahydrofolate--homocysteine methyltransferase: metH (Bpet0494). Alternatively: 5-Methyltetrahydropteroyltri-L-glutamate + L-Homocysteine <=> Tetrahydropteroyltri-L-glutamate + L-Methionine (R04405, EC 2.1.1.14). Catalysed by 5-methyltetrahydropteroyltriglutamate--homocysteine methyltransferase: metE (Bpet2059).

[Methionine degradation (module M00035, partly present)]
(1) L-Methionine => S-Adenosyl-L-methionine. Orthophosphate + Diphosphate + S-Adenosyl-L-methionine <=> ATP + L-Methionine + H2O (R00177, EC 2.5.1.6). Catalysed by S-adenosylmethionine synthetase: metK (Bpet4781).
(2) S-Adenosyl-L-methionine => S-Adenosyl-L-homocysteine. S-Adenosyl-L-methionine + DNA cytosine <=> S-Adenosyl-L-homocysteine + 5-Methylcytosine in DNA (R04858, EC 2.1.1.37). Catalysed by DNA (cytosine-5)-methyltransferase 1: Bpet1038, Bpet1042, Bpet1302, Bpet1306, Bpet1449, Bpet1455.
(3) S-Adenosyl-L-homocysteine => L-Homocysteine. S-Adenosyl-L-homocysteine + H2O <=> Adenosine + L-Homocysteine (R00192, EC 3.13.2.1). Catalysed by adenosylhomocysteinase: acyH (Bpet4763).
(4) L-Serine + L-Homocysteine => L-Cystathionine. Reaction R01290. No gene is listed for this step.

[Further reactions]
S-Adenosylmethioninamine => 5'-Methylthioadenosine. S-Adenosylmethioninamine + Putrescine <=> 5'-Methylthioadenosine + Spermidine (R01920, EC 2.5.1.16). Catalysed by spermidine synthase: speE (Bpet3209).
5'-Methylthioadenosine => S-Methyl-5-thio-D-ribose 1-phosphate. 5'-Methylthioadenosine + Orthophosphate <=> Adenine + S-Methyl-5-thio-D-ribose 1-phosphate (R01402, EC 2.4.2.28). Catalysed by purine-nucleoside/S-methyl-5'-thioadenosine phosphorylase / adenosine deaminase: Bpet1848.
4-Methylthio-2-oxobutanoic acid => L-Methionine. 4-Methylthio-2-oxobutanoic acid + L-Glutamate <=> L-Methionine + 2-Oxoglutarate (R07396, EC 2.6.1.57). Catalysed by aromatic-amino-acid transaminase: tyrB (Bpet2781).
L-Serine <=> O-Acetyl-L-serine. L-Serine + Acetyl-CoA <=> O-Acetyl-L-serine + CoA (R00586, EC 2.3.1.30). Catalysed by serine O-acetyltransferase: srpH (Bpet3407).
Methanethiol => L-Methionine. O-Acetyl-L-homoserine + Methanethiol <=> L-Methionine + Acetate (R00651, EC 2.5.1.49). Catalysed by O-acetylhomoserine (thiol)-lyase: metY (Bpet2705).
L-Homoserine => O-Acetyl-L-homoserine. Acetyl-CoA + L-Homoserine <=> CoA + O-Acetyl-L-homoserine (R01776, EC 2.3.1.31). Catalysed by homoserine O-acetyltransferase/O-succinyltransferase: metX.
O-Acetyl-L-homoserine => L-Homocysteine. O-Acetyl-L-homoserine + Hydrogen sulfide <=> L-Homocysteine + Acetate (R01287, EC 2.5.1.49). Catalysed by O-acetylhomoserine (thiol)-lyase: metY.
O-Acetyl-L-homoserine => L-Homocysteine. O-Acetyl-L-homoserine + Thiosulfate + Thioredoxin + H+ <=> L-Homocysteine + Sulfite + Thioredoxin disulfide + Acetate (R02026). Catalysed by O-acetylhomoserine (thiol)-lyase: metY.
2-Oxobutanoate <=> (S)-2-Aminobutanoate. (S)-2-Aminobutanoate + 2-Oxoglutarate <=> 2-Oxobutanoate + L-Glutamate (R10991, EC 2.6.1.42). Catalysed by branched-chain amino acid aminotransferase: ilvE (Bpet0921), Bpet1718.
(S)-2-Aminobutanoate => gamma-L-Glutamyl-L-2-aminobutyrate. ATP + L-Glutamate + (S)-2-Aminobutanoate <=> ADP + Orthophosphate + gamma-L-Glutamyl-L-2-aminobutyrate (R10993, EC 6.3.2.2). Catalysed by glutamate---cysteine ligase: gshA (Bpet0395).
gamma-L-Glutamyl-L-2-aminobutyrate => Ophthalmate. ATP + gamma-L-Glutamyl-L-2-aminobutyrate + Glycine <=> ADP + Orthophosphate + Ophthalmate (R10994, EC 6.3.2.3). Catalysed by glutathione synthase: gshB (Bpet2832).
L-Cysteine <=> Pyruvate. L-Cysteine + H2O <=> Hydrogen sulfide + Pyruvate + Ammonia (R00782, EC 4.4.1.13). Catalysed by cysteine-S-conjugate beta-lyase: metC1, metC2, metC3.
3-Sulfino-L-alanine => 3-Sulfinylpyruvate. 3-Sulfino-L-alanine + 2-Oxoglutarate <=> 3-Sulfinylpyruvate + L-Glutamate (R02619, EC 2.6.1.1). Catalysed by aspartate aminotransferase: Bpet3801, aspC (Bpet4447).
Mercaptopyruvate => Pyruvate. Mercaptopyruvate + Thioredoxin <=> Hydrogen sulfide + Pyruvate + Thioredoxin disulfide (R03105, EC 2.8.1.2). Catalysed by thiosulfate/3-mercaptopyruvate sulfurtransferase: Bpet2892, Bpet3067.
L-Cysteine <=> Mercaptopyruvate. L-Cysteine + 2-Oxoglutarate <=> Mercaptopyruvate + Glutamate (R00896, EC 2.6.1.1). Catalysed by aspartate aminotransferase: Bpet3801, aspC.
L-Cysteate <=> 3-Sulfopyruvate. L-Cysteate + 2-Oxoglutarate <=> 3-Sulfopyruvate + L-Glutamate (R02433, EC 2.6.1.1). Catalysed by aspartate aminotransferase: Bpet3801, aspC.
L-Cystine => Thiocysteine. L-Cystine + H2O <=> Pyruvate + Ammonia + Thiocysteine (R02408, EC 4.4.1.13). Catalysed by cysteine-S-conjugate beta-lyase: metC1, metC2, metC3.
L-Serine => Dehydroalanine. L-Serine <=> Dehydroalanine + H2O (R00590, EC 4.3.1.17). Catalysed by L-serine dehydratase: sdaA (Bpet3120).
O-Phospho-L-serine <=> 3-Phosphonooxypyruvate. O-Phospho-L-serine + 2-Oxoglutarate <=> 3-Phosphonooxypyruvate + L-Glutamate (R04173, EC 2.6.1.52). Catalysed by phosphoserine aminotransferase: serC (Bpet1884).
3-Phosphonooxypyruvate <=> 3-Phospho-D-glycerate. 3-Phospho-D-glycerate + NAD+ <=> 3-Phosphonooxypyruvate + NADH + H+ (R01513, EC 1.1.1.95). Catalysed by D-3-phosphoglycerate dehydrogenase / 2-oxoglutarate reductase: serA3 (Bpet0479), serA4 (Bpet3356), serA5 (Bpet3803), serA6 (Bpet3817).
O-Acetyl-L-serine => S-Sulfo-L-cysteine. O-Acetyl-L-serine + Thiosulfate <=> S-Sulfo-L-cysteine + Acetate (R03132, EC 2.5.1.144). Catalysed by S-sulfo-L-cysteine synthase (O-acetyl-L-serine-dependent): cysM (Bpet1897).
L-Methionine S-oxide => L-Methionine. L-Methionine + Thioredoxin disulfide + H2O <=> L-Methionine S-oxide + Thioredoxin (R02025, EC 1.8.4.14). Catalysed by L-methionine (R)-S-oxide reductase: Bpet4859.
(S)-3-Sulfolactate <=> 3-Sulfopyruvate. (S)-3-Sulfolactate + NAD+ <=> 3-Sulfopyruvate + NADH + H+ (R05693, EC 1.1.1.310). Catalysed by (S)-sulfolactate dehydrogenase: serA2 (Bpet0409).
(2R)-3-Sulfolactate <=> 3-Sulfopyruvate. (2R)-3-Sulfolactate + NAD+ <=> 3-Sulfopyruvate + NADH + H+ (R07136, EC 1.1.1.37). Catalysed by malate dehydrogenase: mdh1 (Bpet1818).
(2R)-3-Sulfolactate <=> 3-Sulfopyruvate. (2R)-3-Sulfolactate + NADP+ <=> 3-Sulfopyruvate + NADPH + H+ (R07137, EC 1.1.1.338). Catalysed by (2R)-3-sulfolactate dehydrogenase (NADP+): Bpet0408.
(2R)-3-Sulfolactate => HSO3- + Pyruvate. (2R)-3-Sulfolactate <=> Pyruvate + HSO3- (R07633, EC 4.4.1.24). Catalysed by (2R)-sulfolactate sulfo-lyase subunit alpha: Bpet0415; (2R)-sulfolactate sulfo-lyase subunit beta: Bpet0414.

[Compounds on the reference map, across all species]
S-Adenosyl-L-methionine; S-Adenosyl-L-homocysteine; Pyruvate; L-Alanine; L-Aspartate; Glutathione; Sulfate; L-Serine; L-Methionine; Sulfite; L-Cysteine; 2-Oxobutanoate; L-Homocysteine; 5'-Methylthioadenosine; 3-Phospho-D-glycerate; L-Homoserine; Hydrogen sulfide; Methanethiol; L-Aspartate 4-semialdehyde; L-Cystine; L-Cysteate; 3-Sulfino-L-alanine; D-Cysteine; Mercaptopyruvate; O-Acetyl-L-serine; O-Phospho-L-serine; O-Acetyl-L-homoserine; O-Phospho-L-homoserine; O-Succinyl-L-homoserine; S-Adenosylmethioninamine; 4-Methylthio-2-oxobutanoic acid; 1-Aminocyclopropane-1-carboxylate; L-Homocystine; Thiocysteine; Dehydroalanine; L-Cystathionine; (S)-2-Aminobutanoate; L-Methionine S-oxide; 4-Phospho-L-aspartate; 5-Methylthio-D-ribose; N-Formylmethionine; 3-Phosphonooxypyruvate; S-Inosyl-L-homocysteine; S-Ribosyl-L-homocysteine; S-Methyl-5-thio-D-ribose 1-phosphate; S-Methyl-5-thio-D-ribulose 1-phosphate; Nicotianamine; Aminoacyl-L-methionine; S-Glutathionyl-L-cysteine; 3-Sulfinylpyruvate; 3-Sulfopyruvate; 3-Mercaptolactate; S-Sulfo-L-cysteine; Ethylene; 3-(Methylthio)propanoate; Sulfur dioxide; 1-Deoxy-D-xylulose 5-phosphate; HSO3-; (S)-3-Sulfolactate; (2R)-3-Sulfolactate; 1,2-Dihydroxy-5-(methylthio)pent-1-en-3-one; 2,3-Diketo-5-methylthiopentyl-1-phosphate; 2-Hydroxy-3-keto-5-methylthiopentenyl-1-phosphate; N-Acyl-L-homoserine lactone; 5'-S-Methyl-5'-thioinosine; gamma-L-Glutamyl-L-2-aminobutyrate; Ophthalmate; S-Methyl-1-thio-D-xylulose 5-phosphate

[Related pathways]
Glycolysis / Gluconeogenesis; Alanine, aspartate and glutamate metabolism; Glycine, serine and threonine metabolism; Valine, leucine and isoleucine biosynthesis; Glutathione metabolism; Pyruvate metabolism; Propanoate metabolism; Pantothenate and CoA biosynthesis; Terpenoid backbone biosynthesis; Sulfur metabolism
